Membrane Lipid Metabolism in Ancylobacter rudongensis CGMCC 1 1761
Subsystem of EMBL GEMs Ancylobacter rudongensis CGMCC 1 1761, a genome-scale metabolic model of Ancylobacter rudongensis CGMCC 1 1761. It holds 50 reactions and 22 genes.
The model file names no subsystems; reactions are grouped by the subsystem or pathway that their identifiers have in BiGG, VMH, KEGG or MetaCyc, so a group may be only a fragment of its pathway.

reaction | equation | compartment | EC | gene rule | PMID
Acyl-CoA dehydrogenase (octanoyl-CoA) | FAD + Octanoyl-CoA (n-C8:0CoA) ⇌ FADH2 + Trans-Oct-2-enoyl-CoA | cytosol | 1.3.99.3 | - | -
3-hydroxyacyl-CoA dehydratase (3-hydroxyoctanoyl-CoA) | (S)-3-Hydroxyoctanoyl-CoA ⇌ H2O + Trans-Oct-2-enoyl-CoA | cytosol | 4.2.1.74 | WP_091435917.1 or WP_091439344.1 or WP_091440597.1 | -
Acyl-CoA dehydrogenase (dodecanoyl-CoA) | Dodecanoyl-CoA (n-C12:0CoA) + FAD → Trans-Dodec-2-enoyl-CoA + FADH2 | cytosol | 1.3.99.3 | - | -
3-hydroxyacyl-CoA dehydratase (3-hydroxydodecanoyl-CoA) | (S)-3-Hydroxydodecanoyl-CoA ⇌ Trans-Dodec-2-enoyl-CoA + H2O | cytosol | 4.2.1.74 | WP_091435917.1 or WP_091439344.1 or WP_091440597.1 | -
Acyl-CoA dehydrogenase (tetradecanoyl-CoA) | FAD + Tetradecanoyl-CoA (n-C14:0CoA) ⇌ FADH2 + Trans-Tetradec-2-enoyl-CoA | cytosol | 1.3.99.3 | - | -
3-cis-2-trans-enoyl-CoA isomerase | Tetradecenoyl-CoA (n-C14:1CoA) ⇌ Trans-Tetradec-2-enoyl-CoA | cytosol | 5.3.3.8 | WP_091435917.1 or WP_091439344.1 or WP_091443628.1 | -
3-hydroxyacyl-CoA dehydratase (3-hydroxytetradecanoyl-CoA) | (S)-3-Hydroxytetradecanoyl-CoA ⇌ H2O + Trans-Tetradec-2-enoyl-CoA | cytosol | 4.2.1.74 | WP_091435917.1 or WP_091439344.1 or WP_091440597.1 | -
3-cis-2-trans-enoyl-CoA isomerase | Hexadecenoyl-CoA (n-C16:1CoA) ⇌ Trans-Hexadec-2-enoyl-CoA | cytosol | 5.3.3.8 | WP_091435917.1 or WP_091439344.1 or WP_091443628.1 | -
3-hydroxyacyl-CoA dehydratase (3-hydroxyhexadecanoyl-CoA) | (S)-3-Hydroxyhexadecanoyl-CoA ⇌ H2O + Trans-Hexadec-2-enoyl-CoA | cytosol | 4.2.1.74 | WP_091435917.1 or WP_091439344.1 or WP_091440597.1 | -
3-cis-2-trans-enoyl-CoA isomerase | Octadecenoyl-CoA (n-C18:1CoA) ⇌ Trans-Octadec-2-enoyl-CoA | cytosol | 5.3.3.8 | WP_091435917.1 or WP_091439344.1 or WP_091443628.1 | -
3-hydroxyacyl-CoA dehydratase (3-hydroxyoctadecanoyl-CoA) | (S)-3-Hydroxyoctadecanoyl-CoA ⇌ H2O + Trans-Octadec-2-enoyl-CoA | cytosol | 4.2.1.134 | WP_091435917.1 or WP_091439344.1 | -
Acetyl-CoA C-acetyltransferase | 2 Acetyl-CoA ⇌ Acetoacetyl-CoA + CoA | cytosol | 2.3.1.9 | WP_091440461.1 or WP_091441985.1 | -
3-hydroxyacyl-CoA dehydrogenase (acetoacetyl-CoA) | Acetoacetyl-CoA + H+ + NADH ⇌ (S)-3-Hydroxybutanoyl-CoA + NAD+ | cytosol | 1.1.1.35 | WP_091439128.1 or WP_091442273.1 | -
3-hydroxyacyl-CoA dehydratase (3-hydroxybutanoyl-CoA) | (S)-3-Hydroxybutanoyl-CoA ⇌ Crotonoyl-CoA + H2O | cytosol | 4.2.1.55 | WP_091435917.1 or WP_091439344.1 or WP_091440597.1 | -
3-hydroxyacyl-CoA dehydrogenase (acetoacetyl-CoA) | (S)-3-Hydroxybutanoyl-CoA + NAD+ → Acetoacetyl-CoA + H+ + NADH | cytosol | 1.1.1.35 | WP_091443628.1 | -
Acetyl-CoA C-acyltransferase (butanoyl-CoA) (r) | Acetyl-CoA + Butanoyl-CoA ⇌ 3-Oxohexanoyl-CoA + CoA | cytosol | 2.3.1.9 | WP_091440461.1 | -
3-hydroxyacyl-CoA dehydrogenase (3-oxohexanoyl-CoA) | 3-Oxohexanoyl-CoA + H+ + NADH ⇌ (S)-3-Hydroxyhexanoyl-CoA + NAD+ | cytosol | 1.1.1.35 | WP_091439128.1 or WP_091442273.1 | -
3-hydroxyacyl-CoA dehydratase (3-hydroxyhexanoyl-CoA) | (S)-3-Hydroxyhexanoyl-CoA ⇌ H2O + Trans-Hex-2-enoyl-CoA | cytosol | 4.2.1.74 | WP_091435917.1 or WP_091439344.1 or WP_091440597.1 | -
3-hydroxyacyl-CoA dehydrogenase (3-oxohexanoyl-CoA) | (S)-3-Hydroxyhexanoyl-CoA + NAD+ → 3-Oxohexanoyl-CoA + H+ + NADH | cytosol | 1.1.1.35 | WP_091443628.1 | -
Acetyl-CoA C-acyltransferase (hexanoyl-CoA) (r) | Acetyl-CoA + Hexanoyl-CoA (n-C6:0CoA) ⇌ 3-Oxooctanoyl-CoA + CoA | cytosol | 2.3.1.9 | WP_091440461.1 | -
3-hydroxyacyl-CoA dehydrogenase (3-oxooctanoyl-CoA) | 3-Oxooctanoyl-CoA + H+ + NADH ⇌ (S)-3-Hydroxyoctanoyl-CoA + NAD+ | cytosol | 1.1.1.35 | WP_091439128.1 or WP_091442273.1 | -
3-hydroxyacyl-CoA dehydrogenase (3-oxooctanoyl-CoA) | (S)-3-Hydroxyoctanoyl-CoA + NAD+ → 3-Oxooctanoyl-CoA + H+ + NADH | cytosol | 1.1.1.35 | WP_091443628.1 | -
Acetyl-CoA C-acyltransferase (octanoyl-CoA) (r) | Acetyl-CoA + Octanoyl-CoA (n-C8:0CoA) ⇌ 3-Oxodecanoyl-CoA + CoA | cytosol | 2.3.1.9 | WP_091440461.1 | -
3-hydroxyacyl-CoA dehydrogenase (3-oxodecanoyl-CoA) | 3-Oxodecanoyl-CoA + H+ + NADH ⇌ (S)-3-Hydroxydecanoyl-CoA + NAD+ | cytosol | 1.1.1.35 | WP_091439128.1 or WP_091442273.1 | -
3-hydroxyacyl-CoA dehydratase (3-hydroxydecanoyl-CoA) | (S)-3-Hydroxydecanoyl-CoA ⇌ Trans-Dec-2-enoyl-CoA + H2O | cytosol | 4.2.1.74 | WP_091435917.1 or WP_091439344.1 or WP_091440597.1 | -
3-hydroxyacyl-CoA dehydrogenase (3-oxodecanoyl-CoA) | (S)-3-Hydroxydecanoyl-CoA + NAD+ → 3-Oxodecanoyl-CoA + H+ + NADH | cytosol | 1.1.1.35 | WP_091443628.1 | -
Acetyl-CoA C-acyltransferase (decanoyl-CoA) (r) | 3-Oxododecanoyl-CoA + CoA → Acetyl-CoA + Decanoyl-CoA (n-C10:0CoA) | cytosol | 2.3.1.9 | WP_091440461.1 | -
Acetyl-CoA C-acyltransferase (dodecanoyl-CoA) (r) | Acetyl-CoA + Dodecanoyl-CoA (n-C12:0CoA) ⇌ 3-Oxotetradecanoyl-CoA + CoA | cytosol | 2.3.1.9 | WP_091440461.1 | -
3-hydroxyacyl-CoA dehydrogenase (3-oxotetradecanoyl-CoA) | 3-Oxotetradecanoyl-CoA + H+ + NADH ⇌ (S)-3-Hydroxytetradecanoyl-CoA + NAD+ | cytosol | 1.1.1.35 | WP_091439128.1 or WP_091442273.1 | -
3-hydroxyacyl-CoA dehydrogenase (3-oxotetradecanoyl-CoA) | (S)-3-Hydroxytetradecanoyl-CoA + NAD+ → 3-Oxotetradecanoyl-CoA + H+ + NADH | cytosol | 1.1.1.35 | WP_091443628.1 | -
Acetyl-CoA C-acyltransferase (tetradecanoyl-CoA) (r) | Acetyl-CoA + Tetradecanoyl-CoA (n-C14:0CoA) ⇌ 3-Oxohexadecanoyl-CoA + CoA | cytosol | 2.3.1.9 | WP_091440461.1 | -
3-hydroxyacyl-CoA dehydrogenase (3-oxohexadecanoyl-CoA) | 3-Oxohexadecanoyl-CoA + H+ + NADH ⇌ (S)-3-Hydroxyhexadecanoyl-CoA + NAD+ | cytosol | 1.1.1.35 | WP_091439128.1 or WP_091442273.1 | -
3-hydroxyacyl-CoA dehydrogenase (3-oxohexadecanoyl-CoA) | (S)-3-Hydroxyhexadecanoyl-CoA + NAD+ → 3-Oxohexadecanoyl-CoA + H+ + NADH | cytosol | 1.1.1.35 | WP_091443628.1 | -
Acetyl-CoA carboxylase | Acetyl-CoA + ATP + Bicarbonate → ADP + H+ + Malonyl-CoA + Phosphate | cytosol | 6.4.1.2 | WP_091439655.1 and WP_091441872.1 and WP_091442963.1 and WP_091442964.1 | -
Malonyl-CoA-ACP transacylase | Acyl carrier protein + Malonyl-CoA ⇌ CoA + Malonyl-[acyl-carrier protein] | cytosol | 2.3.1.86 | WP_091442855.1 or (WP_091442855.1 and WP_091442860.1) | -
Fatty acid biosynthesis (n-C12:0) | Acetoacetyl-ACP + 14 H+ + 4 Malonyl-[acyl-carrier protein] + 10 NADPH → 4 Acyl carrier protein + 4 CO2 + Dodecanoyl-ACP (n-C12:0ACP) + 5 H2O + 10 NADP+ | cytosol | - | (WP_091438117.1 and WP_091438120.1 and WP_091438124.1 and WP_091442857.1) or (WP_091438117.1 and WP_091438120.1 and WP_091441389.1 and WP_091442857.1) or (WP_091438117.1 and WP_091438124.1 and WP_091442857.1 and WP_091442863.1) or (WP_091438117.1 and WP_091441389.1 and WP_091442857.1 and WP_091442863.1) | -
Acetyl-CoA ACP transacylase | Acyl carrier protein + Acetyl-CoA ⇌ Acetyl-ACP + CoA | cytosol | 2.3.1.86 | WP_091437112.1 or WP_091438120.1 or WP_091442863.1 or (WP_091437112.1 and WP_091442860.1) | -
Beta-ketoacyl-ACP synthase | Acetyl-ACP + H+ + Malonyl-[acyl-carrier protein] → Acyl carrier protein + Acetoacetyl-ACP + CO2 | cytosol | 2.3.1.86 | WP_091437112.1 or WP_091437322.1 or WP_091438120.1 or WP_091442863.1 | -
Fatty acid biosynthesis (n-C14:0) | Acetoacetyl-ACP + 17 H+ + 5 Malonyl-[acyl-carrier protein] + 12 NADPH → 5 Acyl carrier protein + 5 CO2 + 6 H2O + Myristoyl-ACP (n-C14:0ACP) + 12 NADP+ | cytosol | - | (WP_091438117.1 and WP_091438120.1 and WP_091438124.1 and WP_091442857.1) or (WP_091438117.1 and WP_091438120.1 and WP_091441389.1 and WP_091442857.1) or (WP_091438117.1 and WP_091438124.1 and WP_091442857.1 and WP_091442863.1) or (WP_091438117.1 and WP_091441389.1 and WP_091442857.1 and WP_091442863.1) | -
Fatty acid biosynthesis (n-C14:1) | Acetoacetyl-ACP + 16 H+ + 5 Malonyl-[acyl-carrier protein] + 11 NADPH → 5 Acyl carrier protein + 5 CO2 + 6 H2O + 11 NADP+ + Cis-tetradec-7-enoyl-[acyl-carrier protein] (n-C14:1) | cytosol | - | WP_091438117.1 and WP_091438120.1 and WP_091438124.1 and WP_091441389.1 and WP_091442857.1 | -
Fatty acid biosynthesis (n-C16:0) | Acetoacetyl-ACP + 20 H+ + 6 Malonyl-[acyl-carrier protein] + 14 NADPH → 6 Acyl carrier protein + 6 CO2 + 7 H2O + 14 NADP+ + Palmitoyl-ACP (n-C16:0ACP) | cytosol | - | (WP_091438117.1 and WP_091438120.1 and WP_091438124.1 and WP_091442857.1) or (WP_091438117.1 and WP_091438120.1 and WP_091441389.1 and WP_091442857.1) or (WP_091438117.1 and WP_091438124.1 and WP_091442857.1 and WP_091442863.1) or (WP_091438117.1 and WP_091441389.1 and WP_091442857.1 and WP_091442863.1) | -
Fatty acid biosynthesis (n-C16:1) | Acetoacetyl-ACP + 19 H+ + 6 Malonyl-[acyl-carrier protein] + 13 NADPH → 6 Acyl carrier protein + 6 CO2 + 7 H2O + Cis-hexadec-9-enoyl-[acyl-carrier protein] (n-C16:1) + 13 NADP+ | cytosol | - | WP_091438117.1 and WP_091438120.1 and WP_091438124.1 and WP_091441389.1 and WP_091442857.1 | -
Fatty acid biosynthesis (n-C18:1) | Acetoacetyl-ACP + 22 H+ + 7 Malonyl-[acyl-carrier protein] + 15 NADPH → 7 Acyl carrier protein + 7 CO2 + 8 H2O + 15 NADP+ + Cis-octadec-11-enoyl-[acyl-carrier protein] (n-C18:1) | cytosol | - | WP_091438117.1 and WP_091438120.1 and WP_091438124.1 and WP_091441389.1 and WP_091442857.1 and WP_091442863.1 | -
3-hydroxy-myristoyl-ACP synthesis | Dodecanoyl-ACP (n-C12:0ACP) + 2 H+ + Malonyl-[acyl-carrier protein] + NADPH → (R)-3-Hydroxytetradecanoyl-[acyl-carrier protein] + Acyl carrier protein + CO2 + NADP+ | cytosol | - | (WP_091438120.1 and WP_091442857.1) or (WP_091442857.1 and WP_091442863.1) | -
Beta-ketoacyl-ACP synthase (2) | Acetyl-CoA + H+ + Malonyl-[acyl-carrier protein] → Acetoacetyl-ACP + CO2 + CoA | cytosol | 2.3.1.180 | WP_091437112.1 or WP_091442863.1 | -
Malonyl-ACP decarboxylase | H+ + Malonyl-[acyl-carrier protein] → Acetyl-ACP + CO2 | cytosol | 4.1.1.87 | WP_091437112.1 or WP_091437322.1 or WP_091438120.1 or WP_091442863.1 | -
3-hydroxyacyl-CoA dehydrogenase (3-oxododecanoyl-CoA) | 3-Oxododecanoyl-CoA + H+ + NADH ⇌ (S)-3-Hydroxydodecanoyl-CoA + NAD+ | cytosol | 1.1.1.35 | WP_091439128.1 or WP_091442273.1 | -
3-hydroxyacyl-CoA dehydrogenase (3-oxododecanoyl-CoA) | (S)-3-Hydroxydodecanoyl-CoA + NAD+ → 3-Oxododecanoyl-CoA + H+ + NADH | cytosol | 1.1.1.35 | WP_091443628.1 | -
3-hydroxyacyl-CoA dehydrogenase (3-oxooctadecanoyl-CoA), peroxisomal | 3-Oxooctadecanoyl-CoA + H+ + NADH ⇌ (S)-3-Hydroxyoctadecanoyl-CoA + NAD+ | cytosol | 1.1.1.35 | WP_091439128.1 or WP_091442273.1 | -
3-hydroxyacyl-CoA dehydrogenase (3-oxooctadecanoyl-CoA) | (S)-3-Hydroxyoctadecanoyl-CoA + NAD+ → 3-Oxooctadecanoyl-CoA + H+ + NADH | cytosol | 1.1.1.35 | WP_091443628.1 | -

Genes: WP_091440461.1, WP_091441985.1, WP_091439655.1, WP_091441872.1, WP_091442963.1, WP_091442964.1, WP_091437112.1, WP_091438120.1, WP_091442863.1, WP_091442860.1, WP_091438117.1, WP_091438124.1, WP_091442857.1, WP_091441389.1, WP_091435917.1, WP_091439344.1, WP_091443628.1, WP_091440597.1, WP_091439128.1, WP_091442273.1, WP_091437322.1, WP_091442855.1